Organism: Candidatus Mycosynbacter amalyticus, genome GCF_025273655.1 (Other_Bacteria); 21 of 26 orthologous groups of one pathway present.

- AlaS, Alanyl-tRNA synthetase (COG0013; EC 6.1.1.7): GII36_RS04375 (WP_260762860.1, 646 aa)
  tRNA(Ala) + L-alanine + ATP = L-alanyl-tRNA(Ala) + AMP + diphosphate
- ArgS, Arginyl-tRNA synthetase (COG0018; EC 6.1.1.19): GII36_RS00555 (WP_260763625.1, 557 aa)
  tRNA(Arg) + L-arginine + ATP = L-arginyl-tRNA(Arg) + AMP + diphosphate
- AspS, Aspartyl-tRNA synthetase (COG0173; EC 6.1.1.12): GII36_RS05440 (WP_260763260.1, 591 aa)
  tRNA(Asp) + L-aspartate + ATP = L-aspartyl-tRNA(Asp) + AMP + diphosphate
- CysS, Cysteinyl-tRNA synthetase (COG0215; EC 6.1.1.16): GII36_RS02740 (WP_260764294.1, 463 aa)
  tRNA(Cys) + L-cysteine + ATP = L-cysteinyl-tRNA(Cys) + AMP + diphosphate
- GatA, Asp-tRNAAsn/Glu-tRNAGln amidotransferase A subunit or related amidase (COG0154; EC 6.3.5.7): GII36_RS03625 (WP_260762565.1, 461 aa)
  L-glutamyl-tRNA(Gln) + L-glutamine + ATP + H2O = L-glutaminyl-tRNA(Gln) + L-glutamate + ADP + phosphate + H(+)
- GatB, Asp-tRNAAsn/Glu-tRNAGln amidotransferase B subunit (COG0064): GII36_RS03615 (WP_260762561.1, 485 aa)
- GatC, Asp-tRNAAsn/Glu-tRNAGln amidotransferase C subunit (COG0721): GII36_RS03630 (WP_260762568.1, 97 aa)
- GRS1, Glycyl-tRNA synthetase (COG0423; EC 6.1.1.14): GII36_RS01710 (WP_260763962.1, 451 aa)
  tRNA(Gly) + glycine + ATP = glycyl-tRNA(Gly) + AMP + diphosphate
- HisS, Histidyl-tRNA synthetase (COG0124; EC 6.1.1.21): GII36_RS03325 (WP_260762444.1, 448 aa)
  tRNA(His) + L-histidine + ATP = L-histidyl-tRNA(His) + AMP + diphosphate + H(+)
- IleS, Isoleucyl-tRNA synthetase (COG0060; EC 6.1.1.5): GII36_RS01350 (WP_260763856.1, 957 aa)
  tRNA(Ile) + L-isoleucine + ATP = L-isoleucyl-tRNA(Ile) + AMP + diphosphate
- LeuS, Leucyl-tRNA synthetase (COG0495; EC 6.1.1.4): GII36_RS03875 (WP_260762673.1, 961 aa)
  tRNA(Leu) + L-leucine + ATP = L-leucyl-tRNA(Leu) + AMP + diphosphate
- LysU, Lysyl-tRNA synthetase (class II) (COG1190; EC 6.1.1.6): GII36_RS01540 (WP_260763912.1, 503 aa)
  tRNA(Lys) + L-lysine + ATP = L-lysyl-tRNA(Lys) + AMP + diphosphate
- MetG, Methionyl-tRNA synthetase (COG0143; EC 6.1.1.10): GII36_RS04455 (WP_260762894.1, 496 aa)
  tRNA(Met) + L-methionine + ATP = L-methionyl-tRNA(Met) + AMP + diphosphate
- PheS, Phenylalanyl-tRNA synthetase alpha subunit (COG0016; EC 6.1.1.20): GII36_RS03775 (WP_260762636.1, 347 aa)
  tRNA(Phe) + L-phenylalanine + ATP = L-phenylalanyl-tRNA(Phe) + AMP + diphosphate + H(+)
- PheT, Phenylalanyl-tRNA synthetase beta subunit (COG0072; EC 6.1.1.20): GII36_RS03765 (WP_260762631.1, 833 aa)
  tRNA(Phe) + L-phenylalanine + ATP = L-phenylalanyl-tRNA(Phe) + AMP + diphosphate + H(+)
- ProS, Prolyl-tRNA synthetase (COG0442; EC 6.1.1.15): GII36_RS01525 (WP_260763909.1, 414 aa)
  tRNA(Pro) + L-proline + ATP = L-prolyl-tRNA(Pro) + AMP + diphosphate
- SerS, Seryl-tRNA synthetase (COG0172; EC 6.1.1.11): GII36_RS01580 (WP_260763925.1, 415 aa)
  (1) tRNA(Ser) + L-serine + ATP = L-seryl-tRNA(Ser) + AMP + diphosphate + H(+). (2) tRNA(Sec) + L-serine + ATP = L-seryl-tRNA(Sec) + AMP + diphosphate + H(+)
- TrpS, Tryptophanyl-tRNA synthetase (COG0180; EC 6.1.1.2): GII36_RS03005 (WP_260762289.1, 350 aa)
  tRNA(Trp) + L-tryptophan + ATP = L-tryptophyl-tRNA(Trp) + AMP + diphosphate + H(+)
- TyrS, Tyrosyl-tRNA synthetase (COG0162; EC 6.1.1.1): GII36_RS03485 (WP_260762504.1, 416 aa)
  tRNA(Tyr) + L-tyrosine + ATP = L-tyrosyl-tRNA(Tyr) + AMP + diphosphate + H(+)
- ThrS, Threonyl-tRNA synthetase (COG0441; EC 6.1.1.3): GII36_RS01055 (WP_260763782.1, 603 aa)
  tRNA(Thr) + L-threonine + ATP = L-threonyl-tRNA(Thr) + AMP + diphosphate + H(+)
- ValS, Valyl-tRNA synthetase (COG0525; EC 6.1.1.9): GII36_RS00265 (WP_260763536.1, 849 aa)
  tRNA(Val) + L-valine + ATP = L-valyl-tRNA(Val) + AMP + diphosphate
Not found in this genome: AsnS (COG0017), GlyS (COG0751), GlyQ (COG0752), LysS (COG1384), SepRS (COG2024)

Pathway or system: Aminoacyl-tRNA synthetases.
